Receptor: CD55
Organism: Bos taurus

Ligands in cell-cell communication lists:
ADGRE5 (Adhesion G protein-coupled receptor E5): listed by ConnectomeDB2025; inferred from the human pair; PMID 17449467